MapMan bin: Cell wall organisation > cell wall proteins > hydroxyproline-rich glycoprotein activities > extensin activities > extensin glycosylation
Species: Zostera marina
Database: MapMan bin assignment (PLAZA 5.0)
Identifier: 21.4.1.3.3
Parent bin: Cell wall organisation > cell wall proteins > hydroxyproline-rich glycoprotein activities > extensin activities
Child terms with annotated genes: Cell wall organisation > cell wall proteins > hydroxyproline-rich glycoprotein activities > extensin activities > extensin glycosylation > extensin serine O-alpha-galactosyltransferase (1); Cell wall organisation > cell wall proteins > hydroxyproline-rich glycoprotein activities > extensin activities > extensin glycosylation > extensin beta-1,2-arabinosyltransferase (2); Cell wall organisation > cell wall proteins > hydroxyproline-rich glycoprotein activities > extensin activities > extensin glycosylation > extensin beta-1,3-arabinofuranosyltransferase (XEG113) (2)

Cell wall organisation > cell wall proteins > hydroxyproline-rich glycoprotein activities > extensin activities > extensin glycosylation > extensin serine O-alpha-galactosyltransferase (1):
Zosma05g08110

Cell wall organisation > cell wall proteins > hydroxyproline-rich glycoprotein activities > extensin activities > extensin glycosylation > extensin beta-1,2-arabinosyltransferase (2):
Zosma01g01370 Zosma03g02530

Cell wall organisation > cell wall proteins > hydroxyproline-rich glycoprotein activities > extensin activities > extensin glycosylation > extensin beta-1,3-arabinofuranosyltransferase (XEG113) (2):
Zosma05g00090 Zosma05g01030
